A KEGG organism pathway
Organism: Populus euphratica (Euphrates poplar) (Eukaryotes > Plants > Eudicots > Willow family)
Genes are placed on KEGG's reference pathway by orthology. The organism may not use every step.

[Interactions and regulation (reference wiring, genes placed by orthology)]
- The complex of FLS2/105135984 [FLS2] + 105117721 [BAK1]/105111343 [BAK1] indirectly activates 105112350 [MEKK1]/105127861 [MEKK1]/105134398 [MEKK1].
- 105112350 [MEKK1]/105127861 [MEKK1]/105134398 [MEKK1] activates 105120065 [MKK2]/105114813 [MKK2]/105110125 [MKK2] by phosphorylation.
- 105120065 [MKK2]/105114813 [MKK2]/105110125 [MKK2] activates MPK12/105134251 [MPK4] by phosphorylation.
- MPK12/105134251 [MPK4] activates MKS1 group (MKS1, 105138448 [MKS1], 105107544 [MKS1], 105131197 [MKS1]) by phosphorylation.
- MKS1 group activates 105137707 [WRKY33] group (105137707 [WRKY33], 105121894 [WRKY33], 105131478 [WRKY33], 105123195 [WRKY33]).
- The complex of 105112350 [MEKK1]/105127861 [MEKK1]/105134398 [MEKK1] + FLS2/105135984 [FLS2] + 105117721 [BAK1]/105111343 [BAK1] indirectly activates 105112350 [MEKK1]/105127861 [MEKK1]/105134398 [MEKK1].
- 105141097 [MKK4_5]/105141098 [MKK4_5]/105131641 [MKK4_5] activates 105112350 [MEKK1]/105127861 [MEKK1]/105134398 [MEKK1] and 105126017 [MPK3] group (105126017 [MPK3], 105113062 [MPK3], 105108973 [MPK6], 105141941 [MPK6]) by phosphorylation.
- 105126017 [MPK3] group activates 105138518 [VIP1]/105139460 [VIP1] and 105124333 [ACS1_2_6]/105124831 [ACS1_2_6]/105129109 [ACS1_2_6] by phosphorylation.
- 105126017 [MPK3] group indirectly activates WRKY22 group (WRKY22, 105119522 [WRKY22], 105124827 [WRKY22], 105129114 [WRKY22], 105127404 [WRKY22], 105124330 [WRKY29]).
- 105138518 [VIP1]/105139460 [VIP1] induces expression of 105120068 [PR1] group (105120068 [PR1], 105120070 [PR1], 105129758 [PR1], 105129764 [PR1], 105129766 [PR1], 105129767 [PR1], 105109540 [PR1], 105109558 [PR1], 105109568 [PR1]).
- 105125713 [OXI1] indirectly activates 105136677 [ndk] group (105136677 [ndk], 105127328 [ndk], 105120301 [ndk], 105131228 [ndk], 105120729 [ndk], 105124260 [ndk]), 105126017 [MPK3] group and NP3 group (NP3, 105134173 [ANP1], 105125026 [ANP1], 105126758 [ANP1]).
- NP3 group activates 105141097 [MKK4_5]/105141098 [MKK4_5]/105131641 [MKK4_5] by phosphorylation.
- 105136677 [ndk] group activates 105126017 [MPK3] group by phosphorylation.
- RTE1/RTH/105118296 [TMEM222] activates EIN4 group (EIN4, 105139911 [ETR], 105129953 [ETR], 105113341 [ETR], 105109801 [ETR], 105114886 [ETR], 105129470 [ETR]).
- EIN4 group activates CTR1/105125493 [CTR1]/105131500 [CTR1].
- CTR1/105125493 [CTR1]/105131500 [CTR1] indirectly inhibits 105115312 [EIN2]/105142554 [EIN2].
- CTR1/105125493 [CTR1]/105131500 [CTR1] inhibits 105132316 [MKK9] group (105132316 [MKK9], 105142037 [MKK9], 105110423 [MKK9], 105120328 [MKK9], 105138077 [MKK9]) by phosphorylation.
- 105132316 [MKK9] group activates 105126017 [MPK3] group by phosphorylation.
- 105126017 [MPK3] group activates 105134950 [EIN3] group (105134950 [EIN3], 105138952 [EIN3], 105141083 [EIN3], 105117137 [EIN3], 105126177 [EIN3], 105131627 [EIN3], 105112483 [EIN3]) by phosphorylation.
- 105134950 [EIN3] group induces expression of 105126733 [ERF1] group (105126733 [ERF1], 105126734 [ERF1], 105129934 [ERF1], 105133847 [ERF1], 105128707 [ERF1], 105128708 [ERF1], 105135370 [ERF1], 105129450 [ERF1]).
- 105126733 [ERF1] group induces expression of 105140947 [CHIB] group (105140947 [CHIB], 105140949 [CHIB], 105140204 [CHIB], 105140214 [CHIB], 105140224 [CHIB], 105111027 [CHIB]).
- MKK3 activates 105142739 [MPK1_2] group (105142739 [MPK1_2], 105128777 [MPK1_2], 105126631 [MPK7_14], 105128472 [MPK7_14]) by phosphorylation.
- 105142739 [MPK1_2] group indirectly induces expression of 105120068 [PR1] group.
- MKK3 activates 105108973 [MPK6]/105141941 [MPK6] by phosphorylation.
- 105108973 [MPK6]/105141941 [MPK6] inhibits 105121571 [MYC2] group (105121571 [MYC2], 105124709 [MYC2], 105128283 [MYC2], 105135702 [MYC2]) by phosphorylation.
- 105121571 [MYC2] group represses expression of 105140947 [CHIB] group.
- XRN4/105110438 [XRN4] indirectly inhibits EBF1 group (EBF1, 105122613 [EBF1_2], 105119763 [EBF1_2], 105121003 [EBF1_2], 105136158 [EBF1_2]).
- EBF1 group inhibits 105134950 [EIN3] group by ubiquitination.
- PYL4 group (PYL4, 105118976 [PYL], 105122210 [PYL], 105109003 [PYL], 105121574 [PYL], 105121906 [PYL], 105133533 [PYL], 105135010 [PYL], 105110129 [PYL], 105127343 [PYL], 105124778 [PYL], 105111769 [PYL], 105124269 [PYL], 105128286 [PYL]) inhibits 105129586 [PP2C] group (105129586 [PP2C], 105133117 [PP2C], 105131125 [PP2C], 105132115 [PP2C], 105109020 [PP2C], 105110519 [PP2C], 105116705 [PP2C], 105118327 [PP2C], 105127339 [PP2C], 105137570 [PP2C], 105117254 [PP2C], 105109574 [PP2C], 105115072 [PP2C], 105122160 [PP2C], 105124265 [PP2C]).
- 105129586 [PP2C] group inhibits SNRK2-8 group (SNRK2-8, 105108544 [SNRK2], 105130315 [SNRK2], 105107554 [SNRK2], 105114427 [SNRK2], 105114520 [SNRK2], 105114521 [SNRK2], 105128363 [SNRK2], 105109868 [SNRK2], 105124488 [SNRK2], 105108598 [SNRK2], 105118741 [SNRK2]) by dephosphorylation.
- SNRK2-8 group indirectly activates 105138144 [MAPKKK17_18] group (105138144 [MAPKKK17_18], 105141674 [MAPKKK17_18], 105124355 [MAPKKK17_18], 105112451 [MAPKKK17_18], 105141435 [MAPKKK17_18], 105113527 [MAPKKK17_18]).
- 105138144 [MAPKKK17_18] group activates MKK3.
- 105120065 [MKK2]/105114813 [MKK2]/105110125 [MKK2] activates MPK12 group (MPK12, 105134251 [MPK4], 105108973 [MPK6], 105141941 [MPK6]) by phosphorylation.
- RBOHA group (RBOHA, RBOHB, 105124327 [RBOH], 105136329 [RBOH], 105118812 [RBOH], 105123126 [RBOH], 105127397 [RBOH], 105110250 [RBOH]) indirectly induces expression of 105125713 [OXI1].
- 105140386 [EPF1_2]/105135148 [EPF1_2]/105136207 [EPF1_2] activates ER/105129574 [ER]/105137584 [ER].
- ER/105129574 [ER]/105137584 [ER] activates 105124367 [YDA] group (105124367 [YDA], 105129674 [YDA], 105142695 [YDA], 105129067 [YDA]).
- 105124367 [YDA] group activates 105141097 [MKK4_5]/105141098 [MKK4_5]/105131641 [MKK4_5] by phosphorylation.
- 105126017 [MPK3] group inhibits 105109036 [SPCH]/105113450 [SPCH] by phosphorylation.

[Genes]
- 105135984: putative receptor-like protein kinase At3g47110 [K13420; EC 2.7.11.1]
- FLS2 (105133245): LRR receptor-like serine/threonine-protein kinase FLS2 [K13420; EC 2.7.11.1]
- 105117721: BRASSINOSTEROID INSENSITIVE 1-associated receptor kinase 1-like [K13416; EC 2.7.10.1, 2.7.11.1]
- 105111343: BRASSINOSTEROID INSENSITIVE 1-associated receptor kinase 1-like isoform X1 [K13416; EC 2.7.10.1, 2.7.11.1]
- 105112350: LOW QUALITY PROTEIN: mitogen-activated protein kinase kinase kinase 1 [K13414; EC 2.7.11.25]
- 105127861: mitogen-activated protein kinase kinase kinase 1-like [K13414; EC 2.7.11.25]
- 105134398: mitogen-activated protein kinase kinase kinase 1-like [K13414; EC 2.7.11.25]
- 105120065: mitogen-activated protein kinase kinase 2-like [K20603; EC 2.7.12.2]
- 105114813: mitogen-activated protein kinase kinase 2-like [K20603; EC 2.7.12.2]
- 105110125: mitogen-activated protein kinase kinase 2-like [K20603; EC 2.7.12.2]
- 105134251: mitogen-activated protein kinase homolog MMK2 isoform X1 [K20600; EC 2.7.11.24]
- MPK12 (105124842): mitogen-activated protein kinase homolog MMK2 [K20600; EC 2.7.11.24]
- 105138448: protein MKS1-like [K20725]
- 105107544: protein MKS1-like [K20725]
- 105131197: protein MKS1-like [K20725]
- MKS1 (105124610): protein MKS1 [K20725]
- 105137707: probable WRKY transcription factor 25 [K13424]
- 105121894: LOW QUALITY PROTEIN: probable WRKY transcription factor 33 [K13424]
- 105131478: probable WRKY transcription factor 33 [K13424]
- 105123195: probable WRKY transcription factor 25 [K13424]
- 105141097: mitogen-activated protein kinase kinase 5-like [K13413; EC 2.7.12.2]
- 105141098: mitogen-activated protein kinase kinase 5-like [K13413; EC 2.7.12.2]
- 105131641: mitogen-activated protein kinase kinase 5-like isoform X1 [K13413; EC 2.7.12.2]
- 105126017: mitogen-activated protein kinase 3-like isoform X1 [K20536; EC 2.7.11.24]
- 105113062: mitogen-activated protein kinase 3-like [K20536; EC 2.7.11.24]
- 105108973: mitogen-activated protein kinase homolog NTF4-like [K14512; EC 2.7.11.24]
- 105141941: mitogen-activated protein kinase homolog MMK1 [K14512; EC 2.7.11.24]
- 105138518: transcription factor VIP1-like [K20557]
- 105139460: transcription factor VIP1-like [K20557]
- 105120068: basic form of pathogenesis-related protein 1-like [K13449]
- 105120070: pathogenesis-related protein 1B-like [K13449]
- 105129758: basic form of pathogenesis-related protein 1-like [K13449]
- 105129764: basic form of pathogenesis-related protein 1-like [K13449]
- 105129766: pathogenesis-related protein 1-like [K13449]
- 105129767: pathogenesis-related protein 1-like [K13449]
- 105109540: pathogenesis-related leaf protein 6-like [K13449]
- 105109558: pathogenesis-related protein 1-like [K13449]
- 105109568: basic form of pathogenesis-related protein 1-like [K13449]
- 105119522: WRKY transcription factor 22-like [K13425]
- 105124827: WRKY transcription factor 22-like [K13425]
- 105129114: WRKY transcription factor 22-like [K13425]
- 105127404: WRKY transcription factor 22-like [K13425]
- WRKY22 (105134393): WRKY transcription factor 22 [K13425]
- 105124330: WRKY transcription factor 22-like [K13426]
- 105124333: 1-aminocyclopropane-1-carboxylate synthase-like [K20772; EC 4.4.1.14]
- 105124831: 1-aminocyclopropane-1-carboxylate synthase 1-like [K20772; EC 4.4.1.14]
- 105129109: 1-aminocyclopropane-1-carboxylate synthase-like [K20772; EC 4.4.1.14]
- 105125713: serine/threonine-protein kinase OXI1 [K20714; EC 2.7.11.1]
- 105136677: nucleoside diphosphate kinase 2, chloroplastic-like [K00940; EC 2.7.4.6]
- 105127328: nucleoside diphosphate kinase 3 isoform X1 [K00940; EC 2.7.4.6]
- 105120301: nucleoside diphosphate kinase 2, chloroplastic-like [K00940; EC 2.7.4.6]
- 105131228: nucleoside diphosphate kinase 1 [K00940; EC 2.7.4.6]
- 105120729: nucleoside diphosphate kinase 1-like [K00940; EC 2.7.4.6]
- 105124260: nucleoside diphosphate kinase 3-like [K00940; EC 2.7.4.6]
- NP3 (105123612): mitogen-activated protein kinase kinase kinase NPK1 isoform X1 [K20606; EC 2.7.11.25]
- 105134173: mitogen-activated protein kinase kinase kinase 2-like isoform X1 [K20606; EC 2.7.11.25]
- 105125026: mitogen-activated protein kinase kinase kinase ANP1-like isoform X1 [K20606; EC 2.7.11.25]
- 105126758: LOW QUALITY PROTEIN: mitogen-activated protein kinase kinase kinase NPK1-like [K20606; EC 2.7.11.25]
- MKK3 (105111468): mitogen-activated protein kinase kinase 3 isoform X1 [K20607; EC 2.7.12.2]
- 105142739: mitogen-activated protein kinase homolog NTF3 isoform X1 [K20535; EC 2.7.11.24]
- 105128777: mitogen-activated protein kinase homolog NTF3-like [K20535; EC 2.7.11.24]
- 105126631: mitogen-activated protein kinase 7 isoform X1 [K20537; EC 2.7.11.24]
- 105128472: mitogen-activated protein kinase 7-like [K20537; EC 2.7.11.24]
- 105139911: ethylene receptor isoform X1 [K14509; EC 2.7.13.-]
- 105129953: ethylene receptor 2 [K14509; EC 2.7.13.-]
- 105113341: ethylene response sensor 1 [K14509; EC 2.7.13.-]
- 105109801: protein EIN4-like [K14509; EC 2.7.13.-]
- 105114886: ethylene receptor [K14509; EC 2.7.13.-]
- EIN4 (105135380): protein EIN4 [K14509; EC 2.7.13.-]
- 105129470: ethylene receptor 2-like isoform X1 [K14509; EC 2.7.13.-]
- 105125493: serine/threonine-protein kinase CTR1-like isoform X1 [K14510; EC 2.7.11.1]
- 105131500: serine/threonine-protein kinase CTR1-like isoform X1 [K14510; EC 2.7.11.1]
- CTR1 (105121791): serine/threonine-protein kinase CTR1 isoform X1 [K14510; EC 2.7.11.1]
- RTE1 (105122203): protein REVERSION-TO-ETHYLENE SENSITIVITY1 isoform X1 [K20726]
- 105118296: protein REVERSION-TO-ETHYLENE SENSITIVITY1-like [K20726]
- RTH (105126654): protein RTE1-HOMOLOG [K20726]
- 105130985: copper-transporting ATPase RAN1-like [K17686; EC 7.2.2.8]
- 105134922: probable copper-transporting ATPase HMA5 [K17686; EC 7.2.2.8]
- 105124397: probable copper-transporting ATPase HMA5 [K17686; EC 7.2.2.8]
- 105124399: probable copper-transporting ATPase HMA5 [K17686; EC 7.2.2.8]
- 105109741: copper-transporting ATPase PAA2, chloroplastic-like [K17686; EC 7.2.2.8]
- 105119447: copper-transporting ATPase RAN1-like [K17686; EC 7.2.2.8]
- 105129041: probable copper-transporting ATPase HMA5 [K17686; EC 7.2.2.8]
- RAN1 (105133257): copper-transporting ATPase RAN1 [K17686; EC 7.2.2.8]
- 105119949: probable copper-transporting ATPase HMA5 [K17686; EC 7.2.2.8]
- 105109160: copper-transporting ATPase PAA1, chloroplastic-like [K17686; EC 7.2.2.8]
- 105111356: copper-transporting ATPase PAA1, chloroplastic-like [K17686; EC 7.2.2.8]
- 105132316: mitogen-activated protein kinase kinase 7-like [K20604; EC 2.7.12.2]
- 105142037: mitogen-activated protein kinase kinase 9-like [K20604; EC 2.7.12.2]
- 105110423: mitogen-activated protein kinase kinase 9-like [K20604; EC 2.7.12.2]
- 105120328: mitogen-activated protein kinase kinase 10-like [K20604; EC 2.7.12.2]
- 105138077: mitogen-activated protein kinase kinase 7-like [K20604; EC 2.7.12.2]
- 105134950: ETHYLENE INSENSITIVE 3-like 3 protein [K14514]
- 105138952: protein ETHYLENE INSENSITIVE 3 [K14514]
- 105141083: ETHYLENE INSENSITIVE 3-like 1 protein [K14514]
- 105117137: ETHYLENE INSENSITIVE 3-like 1 protein [K14514]
- 105126177: ETHYLENE INSENSITIVE 3-like 3 protein [K14514]
- 105131627: ETHYLENE INSENSITIVE 3-like 1 protein [K14514]
- 105112483: protein ETHYLENE INSENSITIVE 3-like [K14514]
- 105115312: ethylene-insensitive protein 2-like [K14513]
- 105142554: ethylene-insensitive protein 2-like [K14513]
- 105122613: EIN3-binding F-box protein 1-like [K14515]
- 105119763: EIN3-binding F-box protein 1-like [K14515]
- 105121003: EIN3-binding F-box protein 1-like [K14515]
- EBF1 (105134020): EIN3-binding F-box protein 1-like [K14515]
- 105136158: EIN3-binding F-box protein 1-like [K14515]
- XRN4 (105131272): 5'-3' exoribonuclease 4 [K20553; EC 3.1.13.-]
- 105110438: 5'-3' exoribonuclease 4-like isoform X1 [K20553; EC 3.1.13.-]
- 105126733: ethylene-responsive transcription factor 1B-like [K14516]
- 105126734: ethylene-responsive transcription factor 1B-like [K14516]
- 105129934: ethylene-responsive transcription factor 1B-like [K14516]
- 105133847: ethylene-responsive transcription factor 1B-like [K14516]
- 105128707: ethylene-responsive transcription factor 1B-like [K14516]
- 105128708: ethylene-responsive transcription factor 1B-like [K14516]
- 105135370: ethylene-responsive transcription factor 1B-like [K14516]
- 105129450: ethylene-responsive transcription factor 1B-like [K14516]
- 105140947: endochitinase WIN8 isoform X1 [K20547; EC 3.2.1.14]
- 105140949: endochitinase 2-like [K20547; EC 3.2.1.14]
- 105140204: acidic endochitinase WIN6-like [K20547; EC 3.2.1.14]
- 105140214: basic endochitinase-like [K20547; EC 3.2.1.14]
- 105140224: acidic endochitinase WIN6 [K20547; EC 3.2.1.14]
- 105111027: uncharacterized protein LOC105111027 [K20547; EC 3.2.1.14]
- 105121571: transcription factor MYC2-like [K13422]
- 105124709: transcription factor MYC2-like [K13422]
- 105128283: transcription factor MYC2-like [K13422]
- 105135702: transcription factor MYC2 isoform X1 [K13422]
- 105118976: abscisic acid receptor PYL4-like [K14496]
- 105122210: abscisic acid receptor PYL2-like [K14496]
- 105109003: abscisic acid receptor PYL8-like [K14496]
- 105121574: abscisic acid receptor PYR1-like [K14496]
- 105121906: abscisic acid receptor PYL4-like [K14496]
- 105133533: abscisic acid receptor PYL4-like [K14496]
- 105135010: abscisic acid receptor PYL9-like [K14496]
- 105110129: abscisic acid receptor PYL4-like [K14496]
- 105127343: abscisic acid receptor PYL8-like [K14496]
- 105124778: abscisic acid receptor PYL9-like [K14496]
- PYL4 (105141328): abscisic acid receptor PYL4 [K14496]
- 105111769: abscisic acid receptor PYL8-like isoform X1 [K14496]
- 105124269: abscisic acid receptor PYL8-like [K14496]
- 105128286: abscisic acid receptor PYR1 [K14496]
- 105129586: probable protein phosphatase 2C 75 [K14497; EC 3.1.3.16]
- 105133117: probable protein phosphatase 2C 24 [K14497; EC 3.1.3.16]
- 105131125: probable protein phosphatase 2C 24 [K14497; EC 3.1.3.16]
- 105132115: protein phosphatase 2C 37-like [K14497; EC 3.1.3.16]
- 105109020: probable protein phosphatase 2C 51 [K14497; EC 3.1.3.16]
- 105110519: probable protein phosphatase 2C 51 [K14497; EC 3.1.3.16]
- 105116705: probable protein phosphatase 2C 6 isoform X1 [K14497; EC 3.1.3.16]
- 105118327: probable protein phosphatase 2C 51 [K14497; EC 3.1.3.16]
- 105127339: probable protein phosphatase 2C 51 [K14497; EC 3.1.3.16]
- 105137570: probable protein phosphatase 2C 75 [K14497; EC 3.1.3.16]
- 105117254: probable protein phosphatase 2C 53 [K14497; EC 3.1.3.16]
- 105109574: protein phosphatase 2C 37 [K14497; EC 3.1.3.16]
- 105115072: protein phosphatase 2C 16-like [K14497; EC 3.1.3.16]
- 105122160: probable protein phosphatase 2C 50 [K14497; EC 3.1.3.16]
- 105124265: probable protein phosphatase 2C 8 [K14497; EC 3.1.3.16]
- 105108544: serine/threonine-protein kinase SRK2E-like isoform X1 [K14498; EC 2.7.11.1]
- 105130315: serine/threonine-protein kinase SAPK2-like [K14498; EC 2.7.11.1]
- 105107554: serine/threonine-protein kinase SRK2E [K14498; EC 2.7.11.1]
- 105114427: serine/threonine-protein kinase SRK2I-like [K14498; EC 2.7.11.1]
- 105114520: serine/threonine-protein kinase SRK2H-like [K14498; EC 2.7.11.1]
- 105114521: serine/threonine-protein kinase SRK2A-like [K14498; EC 2.7.11.1]
- 105128363: serine/threonine-protein kinase SRK2A isoform X1 [K14498; EC 2.7.11.1]
- 105109868: serine/threonine-protein kinase SAPK2-like isoform X1 [K14498; EC 2.7.11.1]
- SNRK2-8 (105120286): serine/threonine-protein kinase SAPK2 isoform X1 [K14498; EC 2.7.11.1]
- 105124488: serine/threonine-protein kinase SAPK2-like isoform X1 [K14498; EC 2.7.11.1]
- 105108598: serine/threonine-protein kinase SRK2A [K14498; EC 2.7.11.1]
- 105118741: serine/threonine-protein kinase SRK2A-like [K14498; EC 2.7.11.1]
- 105138144: mitogen-activated protein kinase kinase kinase NPK1-like [K20716]
- 105141674: mitogen-activated protein kinase kinase kinase 2-like [K20716]
- 105124355: mitogen-activated protein kinase kinase kinase NPK1-like [K20716]
- 105112451: mitogen-activated protein kinase kinase kinase 2-like [K20716]
- 105141435: mitogen-activated protein kinase kinase kinase ANP1-like [K20716]
- 105113527: mitogen-activated protein kinase kinase kinase ANP1-like [K20716]
- 105132848: catalase isozyme 1-like [K03781; EC 1.11.1.6]
- 105124027: catalase-2-like isoform X1 [K03781; EC 1.11.1.6]
- 105124110: catalase-like [K03781; EC 1.11.1.6]
- 105137240: catalase isozyme 1 [K03781; EC 1.11.1.6]
- 105108212: calmodulin [K02183]
- 105137830: calmodulin-7 [K02183]
- CAM3 (105136879): calmodulin-7 [K02183]
- 105113773: calmodulin [K02183]
- 105109459: probable calcium-binding protein CML45 [K02183]
- 105122398: calmodulin-like [K02183]
- 105133297: calmodulin-like [K02183]
- 105137315: calmodulin-7 [K02183]
- 105115439: calmodulin-like [K02183]
- 105126801: calmodulin-like [K02183]
- 105131381: calmodulin-like protein 11 [K02183]
- 105133457: probable calcium-binding protein CML45 [K02183]
- RBOHA (105136608): respiratory burst oxidase homolog protein C [K13447; EC 1.6.3.-, 1.11.1.-]
- 105124327: respiratory burst oxidase homolog protein A isoform X1 [K13447; EC 1.6.3.-, 1.11.1.-]
- 105136329: respiratory burst oxidase homolog protein E isoform X1 [K13447; EC 1.6.3.-, 1.11.1.-]
- RBOHB (105134217): respiratory burst oxidase homolog protein B [K13447; EC 1.6.3.-, 1.11.1.-]
- 105118812: respiratory burst oxidase homolog protein C-like [K13447; EC 1.6.3.-, 1.11.1.-]
- 105123126: respiratory burst oxidase homolog protein D [K13447; EC 1.6.3.-, 1.11.1.-]
- 105127397: respiratory burst oxidase homolog protein A-like [K13447; EC 1.6.3.-, 1.11.1.-]
- 105110250: respiratory burst oxidase homolog protein C-like [K13447; EC 1.6.3.-, 1.11.1.-]
- 105140386: protein EPIDERMAL PATTERNING FACTOR 1-like [K20729]
- 105135148: protein EPIDERMAL PATTERNING FACTOR 2-like [K20729]
- 105136207: protein EPIDERMAL PATTERNING FACTOR 1-like [K20729]
- ER (105122117): LRR receptor-like serine/threonine-protein kinase ERECTA [K20718; EC 2.7.11.1]
- 105129574: LRR receptor-like serine/threonine-protein kinase ERL1 [K20718; EC 2.7.11.1]
- 105137584: LRR receptor-like serine/threonine-protein kinase ERL1 [K20718; EC 2.7.11.1]
- 105124367: mitogen-activated protein kinase kinase kinase YODA-like [K20717; EC 2.7.11.25]
- 105129674: mitogen-activated protein kinase kinase kinase YODA-like [K20717; EC 2.7.11.25]
- 105142695: mitogen-activated protein kinase kinase kinase YODA-like [K20717; EC 2.7.11.25]
- 105129067: mitogen-activated protein kinase kinase kinase YODA [K20717; EC 2.7.11.25]
- 105109036: transcription factor SPEECHLESS-like [K20558]
- 105113450: transcription factor SPEECHLESS-like [K20558]

The pathway described above: MAPK signaling pathway - plant - Populus euphratica (Euphrates poplar)
KEGG pathway peu04016
Class: Environmental Information Processing > Signal transduction

Mitogen-activated protein kinase (MAPK) cascades, the evolutionarily conserved signaling modules in all eukaryotes, serve in transducing extracellular signals to the nucleus or cytoplasm for appropriate cellular responses, including cell division, differentiation, programmed cell death, and adaption to various stresses. In plant, several cascades are triggered by different biotic and abiotic stress stimuli such as pathogen infection, wounding, low temperature, drought, osmotic shock, high salinity, and reactive oxygen species. MAPK pathways also play pivotal roles in processes such as hormonal and developmental signaling. Multiple functional pathways initiated from distinct receptors often share the same kinase components while maintaining their signaling specificity. In contrast to those of animals and fungi, all the plant MAPK genes that have been reported belong to extracellular signal-regulated kinase (ERK) subfamily.
